# Aminoacyl-tRNA biosynthesis - Martelella mediterranea
KEGG pathway mmed00970
Organism: Martelella mediterranea (Prokaryotes > Bacteria > Alphaproteobacteria > Martelella)
Genes are placed on KEGG's reference pathway by orthology. The organism may not use every step.
Class: Genetic Information Processing > Translation

Reactions:
  L-Tyrosine => L-Tyrosyl-tRNA(Tyr). ATP + L-Tyrosine + tRNA(Tyr) <=> AMP + Diphosphate + L-Tyrosyl-tRNA(Tyr) (R02918, EC 6.1.1.1). Catalysed by tyrosyl-tRNA synthetase: tyrS (Mame_03446).
  L-Alanine => L-Alanyl-tRNA. ATP + L-Alanine + tRNA(Ala) <=> AMP + Diphosphate + L-Alanyl-tRNA (R03038, EC 6.1.1.7). Catalysed by alanyl-tRNA synthetase: alaS_2 (Mame_03207).
  L-Arginine => L-Arginyl-tRNA(Arg). ATP + L-Arginine + tRNA(Arg) <=> AMP + Diphosphate + L-Arginyl-tRNA(Arg) (R03646, EC 6.1.1.19). Catalysed by arginyl-tRNA synthetase: argS (Mame_02694).
  L-Asparaginyl-tRNA(Asn) => L-Aspartyl-tRNA(Asn). L-Asparaginyl-tRNA(Asn) + L-Glutamate + Orthophosphate + ADP <=> L-Aspartyl-tRNA(Asn) + L-Glutamine + ATP + H2O (R04212, EC 6.3.5.6). Catalysed by aspartyl-tRNA(Asn)/glutamyl-tRNA(Gln) amidotransferase subunit A: gatA_1 (Mame_02375), gatA_3 (Mame_05174); aspartyl-tRNA(Asn)/glutamyl-tRNA(Gln) amidotransferase subunit B: gatB (Mame_02438); aspartyl-tRNA(Asn)/glutamyl-tRNA(Gln) amidotransferase subunit C: gatC (Mame_02374).
  L-Cysteine => L-Cysteinyl-tRNA(Cys). ATP + L-Cysteine + tRNA(Cys) <=> AMP + Diphosphate + L-Cysteinyl-tRNA(Cys) (R03650, EC 6.1.1.16). Catalysed by cysteinyl-tRNA synthetase: cysS (Mame_02650).
  Glutaminyl-tRNA => L-Glutamyl-tRNA(Gln). Glutaminyl-tRNA + L-Glutamate + Orthophosphate + ADP <=> L-Glutamyl-tRNA(Gln) + L-Glutamine + ATP + H2O (R03905, EC 6.3.5.7). Catalysed by aspartyl-tRNA(Asn)/glutamyl-tRNA(Gln) amidotransferase subunit A: gatA_1, gatA_3; aspartyl-tRNA(Asn)/glutamyl-tRNA(Gln) amidotransferase subunit B: gatB; aspartyl-tRNA(Asn)/glutamyl-tRNA(Gln) amidotransferase subunit C: gatC.
  Glycine => Glycyl-tRNA(Gly). ATP + Glycine + tRNA(Gly) <=> AMP + Diphosphate + Glycyl-tRNA(Gly) (R03654, EC 6.1.1.14). Catalysed by glycyl-tRNA synthetase alpha chain: glyQ (Mame_02167); glycyl-tRNA synthetase beta chain: glyS (Mame_02172).
  L-Histidine => L-Histidyl-tRNA(His). ATP + L-Histidine + tRNA(His) <=> AMP + Diphosphate + L-Histidyl-tRNA(His) (R03655, EC 6.1.1.21). Catalysed by histidyl-tRNA synthetase: hisS_2 (Mame_01199).
  L-Isoleucine => L-Isoleucyl-tRNA(Ile). ATP + L-Isoleucine + tRNA(Ile) <=> AMP + Diphosphate + L-Isoleucyl-tRNA(Ile) (R03656, EC 6.1.1.5). Catalysed by isoleucyl-tRNA synthetase: ileS (Mame_03868).
  L-Leucine => L-Leucyl-tRNA. ATP + L-Leucine + tRNA(Leu) <=> AMP + Diphosphate + L-Leucyl-tRNA (R03657, EC 6.1.1.4). Catalysed by leucyl-tRNA synthetase: leuS (Mame_00740).
  L-Lysine => L-Lysyl-tRNA. ATP + L-Lysine + tRNA(Lys) <=> AMP + Diphosphate + L-Lysyl-tRNA (R03658, EC 6.1.1.6). Catalysed by lysyl-tRNA synthetase, class II: lysS (Mame_04279).
  L-Methionine => L-Methionyl-tRNA. ATP + L-Methionine + tRNA(Met) <=> AMP + Diphosphate + L-Methionyl-tRNA (R03659, EC 6.1.1.10). Catalysed by methionyl-tRNA synthetase: metG_1 (Mame_02925).
  L-Methionyl-tRNA + 10-Formyltetrahydrofolate <=> Tetrahydrofolate + N-Formylmethionyl-tRNA (R03940, EC 2.1.2.9). Catalysed by methionyl-tRNA formyltransferase: fmt (Mame_03768).
  L-Phenylalanine => L-Phenylalanyl-tRNA(Phe). ATP + L-Phenylalanine + tRNA(Phe) <=> AMP + Diphosphate + L-Phenylalanyl-tRNA(Phe) (R03660, EC 6.1.1.20). Catalysed by phenylalanyl-tRNA synthetase alpha chain: pheS (Mame_00873); phenylalanyl-tRNA synthetase beta chain: pheT (Mame_00871).
  L-Proline => L-Prolyl-tRNA(Pro). ATP + L-Proline + tRNA(Pro) <=> AMP + Diphosphate + L-Prolyl-tRNA(Pro) (R03661, EC 6.1.1.15). Catalysed by prolyl-tRNA synthetase: proS (Mame_02559).
  L-Serine => L-Seryl-tRNA(Ser). ATP + L-Serine + tRNA(Ser) <=> AMP + Diphosphate + L-Seryl-tRNA(Ser) (R03662, EC 6.1.1.11). Catalysed by seryl-tRNA synthetase: serS (Mame_03281).
  L-Threonine => L-Threonyl-tRNA(Thr). ATP + L-Threonine + tRNA(Thr) <=> AMP + Diphosphate + L-Threonyl-tRNA(Thr) (R03663, EC 6.1.1.3). Catalysed by threonyl-tRNA synthetase: thrS (Mame_03473).
  L-Tryptophan => L-Tryptophanyl-tRNA(Trp). ATP + L-Tryptophan + tRNA(Trp) <=> AMP + Diphosphate + L-Tryptophanyl-tRNA(Trp) (R03664, EC 6.1.1.2). Catalysed by tryptophanyl-tRNA synthetase: trpS (Mame_03912).
  L-Valine => L-Valyl-tRNA(Val). ATP + L-Valine + tRNA(Val) <=> AMP + Diphosphate + L-Valyl-tRNA(Val) (R03665, EC 6.1.1.9). Catalysed by valyl-tRNA synthetase: valS (Mame_03013).
  L-Aspartate => L-Aspartyl-tRNA(Asp). tRNA(Asp) + L-Aspartate + ATP <=> L-Aspartyl-tRNA(Asp) + Diphosphate + AMP (R05577, EC 6.1.1.12). Catalysed by aspartyl-tRNA synthetase: aspS (Mame_03636).
  L-Glutamate => L-Glutamyl-tRNA(Glu). tRNA(Glu) + L-Glutamate + ATP <=> L-Glutamyl-tRNA(Glu) + Diphosphate + AMP (R05578, EC 6.1.1.17). Catalysed by glutamyl-tRNA synthetase: gltX_2 (Mame_04280).
  L-Serine => L-Seryl-tRNA(Sec). ATP + L-Serine + tRNA(Sec) <=> AMP + Diphosphate + L-Seryl-tRNA(Sec) (R08218, EC 6.1.1.11). Catalysed by seryl-tRNA synthetase: serS.

Other genes on the map:
  Mame_00581: tRNA-Ala [K14218]
  Mame_01505: tRNA-Ala [K14218]
  Mame_02315: tRNA-Ala [K14218]
  Mame_03821: tRNA-Ala [K14218]
  Mame_02030: tRNA-Arg [K14219]
  Mame_02357: tRNA-Arg [K14219]
  Mame_03123: tRNA-Arg [K14219]
  Mame_03776: tRNA-Arg [K14219]
  Mame_03020: tRNA-Asn [K14220]
  Mame_03337: tRNA-Asp [K14221]
  Mame_03017: tRNA-Cys [K14222]
  Mame_01152: tRNA-Gln [K14223]
  Mame_03738: tRNA-Gln [K14223]
  Mame_03087: tRNA-Glu [K14224]
  Mame_03088: tRNA-Glu [K14224]
  Mame_01446: tRNA-Gly [K14225]
  Mame_02364: tRNA-Gly [K14225]
  Mame_04261: tRNA-Gly [K14225]
  Mame_01963: tRNA-His [K14226]
  Mame_00582: tRNA-Ile [K14227]
  Mame_01504: tRNA-Ile [K14227]
  Mame_00856: tRNA-Ser [K14228]
  Mame_01003: tRNA-Leu [K14228]
  Mame_02563: tRNA-Leu [K14228]
  Mame_02688: tRNA-Leu [K14228]
  Mame_02776: tRNA-Leu [K14228]
  Mame_03128: tRNA-Lys [K14229]
  Mame_03131: tRNA-Lys [K14229]
  Mame_00577: tRNA-Met [K14230]
  Mame_01509: tRNA-Met [K14230]
  Mame_01733: tRNA-Met [K14230]
  Mame_02282: tRNA-Met [K14230]
  Mame_01351: tRNA-Phe [K14231]
  Mame_02009: tRNA-Pro [K14232]
  Mame_02154: tRNA-Pro [K14232]
  Mame_03083: tRNA-Pro [K14232]
  Mame_00053: tRNA-Ser [K14233]
  Mame_01767: tRNA-Ser [K14233]
  Mame_01778: tRNA-Ser [K14233]
  Mame_02921: tRNA-Ser [K14233]
  Mame_03296: tRNA-Ser [K14233]
  Mame_00614: tRNA-Thr [K14234]
  Mame_02191: tRNA-Thr [K14234]
  Mame_03104: tRNA-Thr [K14234]
  Mame_04000: tRNA-Trp [K14235]
  Mame_02363: tRNA-Tyr [K14236]
  Mame_00983: tRNA-Val [K14237]
  Mame_03338: tRNA-Val [K14237]

Compounds on the reference map, across all species:
L-Glutamate; Glycine; L-Alanine; L-Lysine; L-Aspartate; L-Arginine; L-Glutamine; L-Serine; L-Methionine; L-Tryptophan; L-Phenylalanine; L-Tyrosine; L-Cysteine; Tetrahydrofolate; L-Leucine; L-Histidine; L-Proline; L-Asparagine; L-Valine; L-Threonine; 10-Formyltetrahydrofolate; L-Isoleucine; L-Alanyl-tRNA; O-Phospho-L-serine; L-Lysyl-tRNA; L-Leucyl-tRNA; L-Arginyl-tRNA(Arg); Glutaminyl-tRNA; Glycyl-tRNA(Gly); L-Methionyl-tRNA; L-Seryl-tRNA(Ser); L-Valyl-tRNA(Val); L-Prolyl-tRNA(Pro); L-Tyrosyl-tRNA(Tyr); L-Aspartyl-tRNA(Asp); L-Glutamyl-tRNA(Glu); L-Histidyl-tRNA(His); L-Threonyl-tRNA(Thr); L-Cysteinyl-tRNA(Cys); L-Isoleucyl-tRNA(Ile); N-Formylmethionyl-tRNA; L-Asparaginyl-tRNA(Asn); L-Phenylalanyl-tRNA(Phe); L-Tryptophanyl-tRNA(Trp); L-Glutamyl-tRNA(Gln); L-Aspartyl-tRNA(Asn); L-Seryl-tRNA(Sec); L-Selenocysteinyl-tRNA(Sec); L-Pyrrolysine; O-Phosphoseryl-tRNA(Sec); O-Phosphoseryl-tRNA(Cys); L-Pyrrolysyl-tRNA(Pyl)

Related pathways:
  Alanine, aspartate and glutamate metabolism; Glycine, serine and threonine metabolism; Cysteine and methionine metabolism; Valine, leucine and isoleucine biosynthesis; Lysine biosynthesis; Arginine and proline metabolism; Histidine metabolism; Tryptophan metabolism; Phenylalanine, tyrosine and tryptophan biosynthesis
